# Selenocompound metabolism - Janthinobacterium svalbardensis
KEGG pathway jsv00450
Organism: Janthinobacterium svalbardensis (Prokaryotes > Bacteria > Betaproteobacteria > Janthinobacterium)
Derived from the reference map by orthology, which does not show that the pathway is active here.
Class: Metabolism > Metabolism of other amino acids

Reactions:
- Hydrogen selenide => Selenophosphoric acid. ATP + Hydrogen selenide + H2O <=> AMP + Selenophosphoric acid + Orthophosphate (R03595, EC 2.7.9.3). Catalysed by selenide, water dikinase: CNX70_15955.
- L-Seryl-tRNA(Sec) + Selenophosphoric acid => L-Selenocysteinyl-tRNA(Sec). L-Seryl-tRNA(Sec) + Selenophosphoric acid <=> L-Selenocysteinyl-tRNA(Sec) + Orthophosphate (R08219, EC 2.9.1.1). Catalysed by L-seryl-tRNA(Ser) seleniumtransferase: CNX70_19945.
- Selenate => Adenylyl selenate. ATP + Selenate <=> Diphosphate + Adenylyl selenate (R04929, EC 2.7.7.4). Catalysed by sulfate adenylyltransferase subunit 1: CNX70_08850.
- Se-Methyl-L-selenocysteine => Methaneselenol. Se-Methyl-L-selenocysteine + H2O <=> Pyruvate + Ammonia + Methaneselenol (R09366, EC 4.4.1.1). Catalysed by cystathionine gamma-lyase: CNX70_18730.
- L-Selenocystathionine => Selenohomocysteine. L-Selenocystathionine + H2O <=> Selenohomocysteine + Ammonia + Pyruvate (R04941, EC 4.4.1.13). Catalysed by cysteine-S-conjugate beta-lyase: CNX70_18065.
- Selenohomocysteine => L-Selenomethionine. Selenohomocysteine + 5-Methyltetrahydropteroyltri-L-glutamate <=> L-Selenomethionine + Tetrahydropteroyltri-L-glutamate (R09365, EC 2.1.1.13, 2.1.1.14). Catalysed by 5-methyltetrahydrofolate--homocysteine methyltransferase: CNX70_04880; 5-methyltetrahydropteroyltriglutamate--homocysteine methyltransferase: CNX70_01425, CNX70_02115.
- L-Selenomethionine => Methaneselenol. L-Selenomethionine + H2O <=> Methaneselenol + Ammonia + 2-Oxobutanoate (R04770, EC 4.4.1.1). Catalysed by cystathionine gamma-lyase: CNX70_18730.
- L-Selenomethionine => Selenomethionyl-tRNA(Met). ATP + L-Selenomethionine + tRNA(Met) <=> AMP + Diphosphate + Selenomethionyl-tRNA(Met) (R04773, EC 6.1.1.10). Catalysed by methionyl-tRNA synthetase: CNX70_11075.
- Selenite => Hydrogen selenide. Hydrogen selenide + 3 NADP+ + 3 H2O <=> Selenite + 3 NADPH + 5 H+ (R03596, EC 1.8.1.9). Catalysed by thioredoxin reductase (NADPH): CNX70_08225, trxB (CNX70_10580).
- Methylselenic acid => Methaneselenol. 2 NADPH + 2 H+ + Methylselenic acid <=> 2 NADP+ + 2 H2O + Methaneselenol (R09372, EC 1.8.1.9). Catalysed by thioredoxin reductase (NADPH): CNX70_08225, trxB.
